Pathway: Peroxisome - Mycobacteroides salmoniphilum
KEGG pathway msal04146
Organism: Mycobacteroides salmoniphilum (Prokaryotes > Bacteria > Actinomycetota > Mycobacteroides)
The steps and any description are KEGG's general ones. This genome's genes are matched to them by orthology.
Class: Cellular Processes > Transport and catabolism

Genes
  frc (DSM43276_00709): Formyl-coenzyme [K01796; EC 5.1.99.4]
  acrC_6 (DSM43276_03385): Acryloyl-CoA reductase (NADH) [K00232; EC 1.3.3.6]
  DSM43276_01771: Long-chain-fatty-acid--CoA ligase FadD15 [K01897; EC 6.2.1.3]
  nudC (DSM43276_03338): NADH pyrophosphatase [K03426; EC 3.6.1.22]
  DSM43276_03679: putative FAD-linked oxidoreductase [K00803; EC 2.5.1.26]
  icd (DSM43276_03483): Isocitrate dehydrogenase [K00031; EC 1.1.1.42]
  yngG (DSM43276_04473): Hydroxymethylglutaryl-CoA lyase YngG [K01640; EC 4.1.3.4]
  katA (DSM43276_00300): Catalase [K03781; EC 1.11.1.6]
  srpA (DSM43276_01604): Catalase-related peroxidase precursor [K03781; EC 1.11.1.6]
  sodC (DSM43276_04026): Superoxide dismutase [Cu-Zn] precursor [K04565; EC 1.15.1.1]
  sodA_1 (DSM43276_00100): Superoxide dismutase [K04564; EC 1.15.1.1]
  sodA_2 (DSM43276_03769): Superoxide dismutase [K04564; EC 1.15.1.1]
